Lipopolysaccharide biosynthesis in Crenobacter caeni

Class: Bacterial outer membrane biogenesis. Proteins placed by automatic annotation (unreviewed entries).

Member: 3-deoxy-8-phosphooctulonate synthase (EC 2.5.1.55). Genes: kdsA (GZH52_04595, A0A6B2KPB4)
  D-arabinose 5-phosphate + phosphoenolpyruvate + H2O = 3-deoxy-alpha-D-manno-2-octulosonate-8-phosphate + phosphate [RHEA:14053]
